Tyrosine metabolism - Microbacterium jiangjiandongii
KEGG pathway mji00350
Organism: Microbacterium jiangjiandongii (Prokaryotes > Bacteria > Actinomycetota > Microbacterium)
Genes are placed on KEGG's reference pathway by orthology. The organism may not use every step.
Only part of this genome's gene assignments is listed here.
Class: Metabolism > Amino acid metabolism

Reactions:
* 2-Hydroxy-5-carboxymethylmuconate semialdehyde <=> 5-Carboxymethyl-2-hydroxymuconate. 2-Hydroxy-5-carboxymethylmuconate semialdehyde + NAD+ + H2O <=> 5-Carboxymethyl-2-hydroxymuconate + NADH + H+ (R04418, EC 1.2.1.60). Catalysed by 5-carboxymethyl-2-hydroxymuconic-semialdehyde dehydrogenase: hpaE (QNO14_02880).
